Organism: Oryza barthii. Proteins placed by automatic annotation (unreviewed entries).

Member: ribonucleoside-diphosphate reductase (EC 1.17.4.1). Genes: OBART02G36440 (A0A0D3FBS2), OBART06G04610 (A0A0D3GDA5)
  a 2'-deoxyribonucleoside 5'-diphosphate + [thioredoxin]-disulfide + H2O = a ribonucleoside 5'-diphosphate + [thioredoxin]-dithiol [RHEA:23252]

Pathway: DNA replication (genetic information processing) in Oryza barthii.
